FMN biosynthesis in Hyphomicrobium denitrificans ATCC 51888

Class: Cofactor biosynthesis. Proteins placed by automatic annotation (unreviewed entries).

Sub-pathway: FMN from riboflavin (ATP route)
Step 1 of 1: riboflavin kinase (EC 2.7.1.26); FAD synthase (EC 2.7.7.2). Genes: Hden_2609 (D8JT87)
  riboflavin + ATP = FMN + ADP + H(+) [RHEA:14357]
  FMN + ATP + H(+) = FAD + diphosphate [RHEA:17237]
